A KEGG organism pathway
Organism: Vibrio atlanticus (Prokaryotes > Bacteria > other Gammaproteobacteria > Vibrio)
Derived from the reference map by orthology, which does not show that the pathway is active here.

Genes
  VS_2069: transcription-repair coupling factor [K03723; EC 5.6.2.4]
  VS_0320: UvrABC system protein A [K03701]
  VS_0980: UvrABC system protein B [K03702]
  VS_1954: putative excinuclease ABC subunit C [K03703]
  VS_1955: putative excinuclease ABC subunit C [K03703]
  VS_3084: DNA helicase II [K03657; EC 5.6.2.4]
  VS_0108: DNA polymerase I [K02335; EC 2.7.7.7]
  VS_2286: DNA ligase [K01972; EC 6.5.1.2]

This pathway is Nucleotide excision repair - Vibrio atlanticus.
KEGG pathway vsp03420
Class: Genetic Information Processing > Replication and repair

Nucleotide excision repair (NER) is a mechanism to recognize and repair bulky DNA damage caused by compounds, environmental carcinogens, and exposure to UV-light. In humans hereditary defects in the NER pathway are linked to at least three diseases: xeroderma pigmentosum (XP), Cockayne syndrome (CS), and trichothiodystrophy (TTD). The repair of damaged DNA involves at least 30 polypeptides within two different sub-pathways of NER known as transcription-coupled repair (TCR-NER) and global genome repair (GGR-NER). TCR refers to the expedited repair of lesions located in the actively transcribed strand of genes by RNA polymerase II (RNAP II). In GGR-NER the first step of damage recognition involves XPC-hHR23B complex together with XPE complex (in prokaryotes, uvrAB complex). The following steps of GGR-NER and TCR-NER are similar.
